N(7)-methylguanine-tRNA biosynthesis in Amycolatopsis vastitatis

Class: tRNA modification. Proteins placed by automatic annotation (unreviewed entries).

Member: tRNA (guanine(46)-N(7))-methyltransferase (EC 2.1.1.33). Genes: trmB (CF165_03060, A0A229TI93)
  guanosine(46) in tRNA + S-adenosyl-L-methionine = N(7)-methylguanosine(46) in tRNA + S-adenosyl-L-homocysteine [RHEA:42708]
